L-serine biosynthesis in Heyndrickxia shackletonii

Class: Amino-acid biosynthesis. Proteins placed by automatic annotation (unreviewed entries).

Sub-pathway: L-serine from 3-phospho-D-glycerate
Step 1 of 3: phosphoglycerate dehydrogenase (EC 1.1.1.95); 2-oxoglutarate reductase (EC 1.1.1.399). Genes: AN964_22010 (A0A0Q3WRG9)
  (2R)-3-phosphoglycerate + NAD(+) = 3-phosphooxypyruvate + NADH + H(+) [RHEA:12641]
  (R)-2-hydroxyglutarate + NAD(+) = 2-oxoglutarate + NADH + H(+) [RHEA:49612]
